Tetrahydrofolate biosynthesis in Kroppenstedtia eburnea

Class: Cofactor biosynthesis. Proteins placed by automatic annotation (unreviewed entries).

Sub-pathway: 2-amino-4-hydroxy-6-hydroxymethyl-7,8-dihydropteridine diphosphate from 7,8-dihydroneopterin triphosphate
Step 3 of 4: dihydroneopterin aldolase (EC 4.1.2.25). Genes: SAMN05421790_10761 (A0A1N7MVB7)
  7,8-dihydroneopterin = 6-hydroxymethyl-7,8-dihydropterin + glycolaldehyde [RHEA:10540]
Step 4 of 4: 2-amino-4-hydroxy-6-hydroxymethyldihydropteridine diphosphokinase (EC 2.7.6.3). Genes: SAMN05421790_10762 (A0A1N7MUL0)
  6-hydroxymethyl-7,8-dihydropterin + ATP = (7,8-dihydropterin-6-yl)methyl diphosphate + AMP + H(+) [RHEA:11412]

Sub-pathway: 7,8-dihydrofolate from 2-amino-4-hydroxy-6-hydroxymethyl-7,8-dihydropteridine diphosphate and 4-aminobenzoate
Step 1 of 2: dihydropteroate synthase (EC 2.5.1.15). Genes: SAMN05421790_10760 (A0A1N7MUZ8)
  (7,8-dihydropterin-6-yl)methyl diphosphate + 4-aminobenzoate = 7,8-dihydropteroate + diphosphate [RHEA:19949]

Sub-pathway: 5,6,7,8-tetrahydrofolate from 7,8-dihydrofolate
Step 1 of 1: dihydrofolate reductase (EC 1.5.1.3). Genes: SAMN05421790_103177 (A0A1N7KNK0)
  (6S)-5,6,7,8-tetrahydrofolate + NADP(+) = 7,8-dihydrofolate + NADPH + H(+) [RHEA:15009]
